Organism: Anaerocolumna sedimenticola. Proteins placed by automatic annotation (unreviewed entries).

Sub-pathway: malonyl-CoA from acetyl-CoA
Step 1 of 1: biotin carboxylase (EC 6.3.4.14). Genes: Ana3638_00815 (A0A6P1TIQ8)
  N(6)-biotinyl-L-lysyl-[protein] + hydrogencarbonate + ATP = N(6)-carboxybiotinyl-L-lysyl-[protein] + ADP + phosphate + H(+) [RHEA:13501]
Step 1 of 1: acetyl-CoA carboxytransferase (EC 2.1.3.15). Genes: accD (Ana3638_00810, A0A6P1TEC3), accA (Ana3638_00805, A0A6P1TUC1)
  N(6)-carboxybiotinyl-L-lysyl-[protein] + acetyl-CoA = N(6)-biotinyl-L-lysyl-[protein] + malonyl-CoA [RHEA:54728]

Pathway: malonyl-CoA biosynthesis (lipid metabolism) in Anaerocolumna sedimenticola.
